A KEGG organism pathway
Organism: Sporomusa acidovorans (Prokaryotes > Bacteria > other Bacillota > Sporomusa)
The steps and any description are KEGG's general ones. This genome's genes are matched to them by orthology.
Only part of this genome's gene assignments is listed here.

Genes:
* rpoA_1 (SPACI_004840): DNA-directed RNA polymerase subunit alpha [K03040; EC 2.7.7.6]
* rpoB (SPACI_004470): DNA-directed RNA polymerase subunit beta [K03043; EC 2.7.7.6]
* rpoC (SPACI_004480): DNA-directed RNA polymerase subunit beta' [K03046; EC 2.7.7.6]
* rpoZ_1 (SPACI_027880): DNA-directed RNA polymerase subunit omega [K03060; EC 2.7.7.6]
* rpoZ_2 (SPACI_028300): DNA-directed RNA polymerase subunit omega [K03060; EC 2.7.7.6]

The pathway described above: RNA polymerase - Sporomusa acidovorans
KEGG pathway sacv03020
Class: Genetic Information Processing > Transcription
